Lanosterol biosynthesis in Dissoconium aciculare CBS 342.82

Class: Terpene metabolism. Proteins placed by automatic annotation (unreviewed entries).

Sub-pathway: lanosterol from farnesyl diphosphate
Step 1 of 3: squalene synthase (EC 2.5.1.21). Genes: K489DRAFT_310144 (A0A6J3MJ50)
  2 (2E,6E)-farnesyl diphosphate + NADH + H(+) = squalene + 2 diphosphate + NAD(+) [RHEA:32299]
  2 (2E,6E)-farnesyl diphosphate + NADPH + H(+) = squalene + 2 diphosphate + NADP(+) [RHEA:32295]
Step 2 of 3: squalene monooxygenase (EC 1.14.14.17). Genes: K489DRAFT_380998 (A0A6J3M2K1)
  squalene + reduced [NADPH--hemoprotein reductase] + O2 = (S)-2,3-epoxysqualene + oxidized [NADPH--hemoprotein reductase] + H2O + H(+) [RHEA:25282]
